Organism: Paenirhizobium selenitireducens ATCC BAA-1503. Proteins placed by automatic annotation (unreviewed entries).

Member: apolipoprotein N-acyltransferase (EC 2.3.1.269). Genes: lnt (RHIZ70_1287, A0A376ACI4)
  N-terminal S-1,2-diacyl-sn-glyceryl-L-cysteinyl-[lipoprotein] + a glycerophospholipid = N-acyl-S-1,2-diacyl-sn-glyceryl-L-cysteinyl-[lipoprotein] + a 2-acyl-sn-glycero-3-phospholipid + H(+) [RHEA:48228]

Pathway: lipoprotein biosynthesis (N-acyl transfer) (protein modification) in Paenirhizobium selenitireducens ATCC BAA-1503.
